Thiamine diphosphate biosynthesis in Chryseobacterium fistulae

Class: Cofactor biosynthesis. Proteins placed by automatic annotation (unreviewed entries).

Sub-pathway: thiamine diphosphate from thiamine phosphate
Step 1 of 1: thiamine-phosphate kinase (EC 2.7.4.16). Genes: thiL (CHRY9393_00718, A0A6N4XMM9)
  thiamine phosphate + ATP = thiamine diphosphate + ADP [RHEA:15913]
